AGORA2 Lachnospiraceae nov ERR2230148: Lysine metabolism
Organism: Lachnospiraceae nov ERR2230148
5 reactions and 6 genes.
Reactions are grouped by the subsystem they have in other AGORA2 strains.

reaction | equation | compartment | EC | gene rule | PMID
L,L-diaminopimelate aminotransferase | LL-2,6-Diaminoheptanedioate + 2-Oxoglutarate <=> L-glutamate + H2O + H+ + 2,3,4,5-Tetrahydrodipicolinate | cytoplasm | 2.6.1.83 | ERR2230148.contigs.RAST.CDS.577 | -
diaminopimelate epimerase | LL-2,6-Diaminoheptanedioate <=> meso-2,6-Diaminoheptanedioate | cytoplasm | 5.1.1.7 | ERR2230148.contigs.RAST.CDS.888 or ERR2230148.contigs.RAST.CDS.891 | -
diaminopimelate decarboxylase | meso-2,6-Diaminoheptanedioate + H+ => CO2 + L-lysine | cytoplasm | 4.1.1.20 | ERR2230148.contigs.RAST.CDS.1926 | -
lysine decarboxylase | H+ + L-lysine => 1,5-Diaminopentane + CO2 | cytoplasm | 4.1.1.18 | ERR2230148.contigs.RAST.CDS.1731 or ERR2230148.contigs.RAST.CDS.544 | -
L-2-Amino-6-oxopimelate conversion to 2,3,4,5-Tetrahydrodipicolinate (spontaneous) | L-2-Amino-6-oxopimelate => H2O + H+ + 2,3,4,5-Tetrahydrodipicolinate | cytoplasm | - | - | -

Genes: ERR2230148.contigs.RAST.CDS.577, ERR2230148.contigs.RAST.CDS.1926, ERR2230148.contigs.RAST.CDS.888, ERR2230148.contigs.RAST.CDS.891, ERR2230148.contigs.RAST.CDS.1731, ERR2230148.contigs.RAST.CDS.544